L-isoleucine biosynthesis in Staphylococcus argensis

Class: Amino-acid biosynthesis. Proteins placed by automatic annotation (unreviewed entries).

Sub-pathway: 2-oxobutanoate from L-threonine
Step 1 of 1: threonine ammonia-lyase (EC 4.3.1.19). Genes: ilvA (CD039_06255, A0A2K4FCT2)
  L-threonine = 2-oxobutanoate + NH4(+) [RHEA:22108]

Sub-pathway: L-isoleucine from 2-oxobutanoate
Step 1 of 4: acetolactate synthase (EC 2.2.1.6). Genes: ilvB (CD039_06290, A0A2K4FCL8), ilvN (CD039_06285, A0A2K4FCM3)
  2 pyruvate + H(+) = (2S)-2-acetolactate + CO2 [RHEA:25249]
Step 2 of 4: ketol-acid reductoisomerase (NADP(+)) (EC 1.1.1.86); ketol-acid reductoisomerase [NAD(P)(+)] (EC 1.1.1.383). Genes: ilvC (CD039_06280, A0A2K4FCL1)
  (2R)-2,3-dihydroxy-3-methylbutanoate + NADP(+) = (2S)-2-acetolactate + NADPH + H(+) [RHEA:22068]
  (2R,3R)-2,3-dihydroxy-3-methylpentanoate + NADP(+) = (S)-2-ethyl-2-hydroxy-3-oxobutanoate + NADPH + H(+) [RHEA:13493]
Step 3 of 4: dihydroxy-acid dehydratase (EC 4.2.1.9). Genes: ilvD (CD039_10090, A0A2K4FAN9)
  (2R)-2,3-dihydroxy-3-methylbutanoate = 3-methyl-2-oxobutanoate + H2O [RHEA:24809]
  (2R,3R)-2,3-dihydroxy-3-methylpentanoate = (S)-3-methyl-2-oxopentanoate + H2O [RHEA:27694]
Step 3 of 4: dihydroxy-acid dehydratase (EC 4.2.1.9). Genes: ilvD (CD039_06295, A0A2K4FCS4)
  (2R,3R)-2,3-dihydroxy-3-methylpentanoate = (S)-3-methyl-2-oxopentanoate + H2O [RHEA:27694]
  (2R)-2,3-dihydroxy-3-methylbutanoate = 3-methyl-2-oxobutanoate + H2O [RHEA:24809]
Step 4 of 4: branched-chain-amino-acid transaminase (EC 2.6.1.42). Genes: CD039_00340 (A0A2K4FD80)
  L-valine + 2-oxoglutarate = 3-methyl-2-oxobutanoate + L-glutamate [RHEA:24813]
  L-leucine + 2-oxoglutarate = 4-methyl-2-oxopentanoate + L-glutamate [RHEA:18321]
  L-isoleucine + 2-oxoglutarate = (S)-3-methyl-2-oxopentanoate + L-glutamate [RHEA:24801]
